# Solute transport > carrier-mediated transport > manganese/calcium cation transporter (BICAT)

Organism: Davidia involucrata
Source: MapMan bin assignment (PLAZA 5.0)

Genes assigned to this bin (6):
Dinv04488, Dinv38289, Dinv38884, Dinv29108, Dinv21119, Dinv06979

Identifier: 24.2.20
Parent bin: Solute transport > carrier-mediated transport
